Malonyl-CoA biosynthesis in Methylophilales bacterium MBRS-H7

Class: Lipid metabolism. Proteins placed by automatic annotation (unreviewed entries).

Sub-pathway: malonyl-CoA from acetyl-CoA
Step 1 of 1: biotin carboxylase (EC 6.3.4.14). Genes: VI33_03355 (A0A0H4IXR1)
  N(6)-biotinyl-L-lysyl-[protein] + hydrogencarbonate + ATP = N(6)-carboxybiotinyl-L-lysyl-[protein] + ADP + phosphate + H(+) [RHEA:13501]
Step 1 of 1: acetyl-CoA carboxytransferase (EC 2.1.3.15). Genes: accD (VI33_00640, A0A0H4IWI4), accA (VI33_06165, A0A0H4J2L2)
  N(6)-carboxybiotinyl-L-lysyl-[protein] + acetyl-CoA = N(6)-biotinyl-L-lysyl-[protein] + malonyl-CoA [RHEA:54728]

Not placed at a step:
Other members. Genes: VI33_07100 (A0A0H4JD51)
